Proline degradation in Stanieria cyanosphaera PCC 7437

Genome GCF_000317575.1 (Cyanobacteriota); 2 of 2 orthologous groups present.

- AdhE, Succinate-semialdehyde dehydrogenase (COG1012; EC 1.2.1.16): STA7437_RS00155 (WP_015191331.1, 472 aa), STA7437_RS02390 (WP_015191770.1, 454 aa), STA7437_RS12480 (WP_015193746.1, 993 aa), STA7437_RS16295 (WP_015194488.1, 883 aa)
- PutA, Proline dehydrogenase (COG0506; EC 1.5.5.2): STA7437_RS12480 (WP_015193746.1, 993 aa)
